Organism: [Torrubiella] hemipterigena. Proteins placed by automatic annotation (unreviewed entries).

Member: 4-hydroxybenzoate polyprenyltransferase (EC 2.5.1.39). Genes: VHEMI01428 (A0A0A1T5D8)
  an all-trans-polyprenyl diphosphate + 4-hydroxybenzoate = a 4-hydroxy-3-(all-trans-polyprenyl)benzoate + diphosphate [RHEA:44504]

Pathway: terpenoid biosynthesis (secondary metabolite biosynthesis) in [Torrubiella] hemipterigena.
